AMP biosynthesis via salvage pathway in Lactobacillus pasteurii DSM 23907 = CRBIP 24.76

Class: Purine metabolism. Proteins placed by automatic annotation (unreviewed entries).

Sub-pathway: AMP from ADP
Step 1 of 1: adenylate kinase (EC 2.7.4.3). Genes: adk (BN53_03650, I7JY31)
  AMP + ATP = 2 ADP [RHEA:12973]

Sub-pathway: AMP from adenine
Step 1 of 1: adenine phosphoribosyltransferase (EC 2.4.2.7). Genes: apt (BN53_06215, I7JYM3)
  AMP + diphosphate = 5-phospho-alpha-D-ribose 1-diphosphate + adenine [RHEA:16609]
